CAMP
Organism: Pan troglodytes
Protein name: Cathelicidin antimicrobial peptide

Receptors in cell-cell communication lists:
- FPR2 (N-formyl peptide receptor 2 (Fragment)): listed by ConnectomeDB2025; inferred from the human pair; PMID 11015447